Sphingolipid metabolism in Struthio camelus australis

Class: Lipid metabolism. Proteins placed by automatic annotation (unreviewed entries).

Member: sphingomyelin phosphodiesterase (EC 3.1.4.12). Genes: N308_03916 (A0A093HVN3)
  a sphingomyelin + H2O = phosphocholine + an N-acylsphing-4-enine + H(+) [RHEA:19253]
  an N-(acyl)-sphingosylphosphocholine + H2O = an N-acyl-sphingoid base + phosphocholine + H(+) [RHEA:45300]
  1-O-octadecyl-sn-glycero-3-phosphocholine + H2O = 1-O-octadecyl-sn-glycerol + phosphocholine + H(+) [RHEA:39923]
  a sphingosylphosphocholine + H2O = a sphingoid base + phosphocholine + H(+) [RHEA:45296]
  1-hexadecanoyl-sn-glycero-3-phosphocholine + H2O = 1-hexadecanoyl-sn-glycerol + phosphocholine + H(+) [RHEA:41119]
  N-(hexadecanoyl)-sphing-4-enine-1-phosphocholine + H2O = N-hexadecanoylsphing-4-enine + phosphocholine + H(+) [RHEA:45644]
  N-(tetracosanoyl)-sphing-4-enine-1-phosphocholine + H2O = N-tetracosanoyl-sphing-4-enine + phosphocholine + H(+) [RHEA:45324]
  N-(15Z-tetracosenoyl)sphing-4-enine-1-phosphocholine + H2O = N-(15Z-tetracosenoyl)-sphing-4-enine + phosphocholine + H(+) [RHEA:45320]
Member: ceramidase (EC 3.5.1.23). Genes: N308_08036 (A0A093HE00), N308_02291 (A0A093HIF1), N308_03160 (A0A093KCZ7)
  an N-acylsphing-4-enine + H2O = sphing-4-enine + a fatty acid [RHEA:20856]
  N-(9Z-octadecenoyl)-sphing-4-enine + H2O = sphing-4-enine + (9Z)-octadecenoate [RHEA:41299]
  an N-acylsphinganine + H2O = sphinganine + a fatty acid [RHEA:33551]
Member. Genes: N308_11813 (A0A093GQ71), N308_00816 (A0A093HF41), N308_00790 (A0A093JXJ7)
  sphinganine + octadecanoyl-CoA = N-(octadecanoyl)-sphinganine + CoA + H(+) [RHEA:36547]
Member. Genes: N308_08064 (A0A093HI07)
  UDP-alpha-D-xylose + an N-acylsphing-4-enine = a beta-D-xylosyl-(1<->1')-N-acylsphing-4-enine + UDP + H(+) [RHEA:70243]
  N-(9Z-octadecenoyl)-sphing-4-enine + UDP-alpha-D-xylose = beta-D-xylosyl-(1<->1')-N-(9Z-octadecenoyl)-sphing-4-enine + UDP + H(+) [RHEA:70247]
Other members. Genes: N308_07925 (A0A093HGD6)
